# Protein translocation > mitochondrion > outer mitochondrion membrane TOM translocation system > component Tom5

Organism: Actinidia chinensis
Source: MapMan bin assignment (PLAZA 5.0)

Genes assigned to this bin (1):
- Actinidia18986

Identifier: 23.2.1.1
Parent bin: Protein translocation > mitochondrion > outer mitochondrion membrane TOM translocation system
